One subsystem of AGORA2 Brevibacillus brevis FJAT 0809 GLX, a genome-scale metabolic model of Brevibacillus brevis FJAT 0809 GLX, version 2.01: 16 reactions and 44 genes.

1. 2-Hydroxybutyrate:NAD+ Oxidoreductase, EC 1.1.1.27
   2-Hydroxybutyrate + NAD+ <-> 2-Oxobutanoate + H+ + NADH  (cytosol)
   Genes: MYS_RS0117110
   Rhea 36374; KEGG R01000; MetaNetX MNXR94796

2. Acetoacetyl Coenzyme A:Acetate Coa-Transferase, EC 6.2.1.16
   Acetoacetate + ATP + CoA -> Acetoacetyl-CoA + AMP + Diphosphate  (cytosol)
   Genes: (MYS_RS0105135 or MYS_RS0118380 or MYS_RS0123060 or MYS_RS0128360 or MYS_RS0128365 or MYS_RS0122080 or MYS_RS0111045 or MYS_RS0105770 or MYS_RS0122095 or MYS_RS0101875 or MYS_RS0128350 or MYS_RS0110115 or MYS_RS0128065 or MYS_RS0128060 or MYS_RS0118400 or MYS_RS0128340 or WP_016743610.1 or MYS_RS0128735 or WP_026133896.1 or MYS_RS0108110 or MYS_RS0128370 or MYS_RS0128375 or MYS_RS0102210) and unknown gene
   Rhea 16120; KEGG R01357; MetaNetX MNXR95136

3. ATP:branched-chain-fatty-acid 1-phosphotransferase
   ATP + H+ + Isobutyrate, 2-Methylpropanoate <-> 2-Methylpropanoyl phosphate + ADP  (cytosol)
   Genes: WP_016739001.1 or WP_016739668.1 or WP_015891700.1

4. 2-Hydroxybutane-1,2,4-tricarboxylate hydro-lyase
   Homocitrate <-> H2O + cis-Homoaconitate (iAF692)  (cytosol)
   Genes: WP_016742625.1
   MetaNetX MNXR3441

5. Methylmalonyl-CoA mutase, EC 5.4.99.2
   Succinyl-CoA <-> (R)-methylmalonyl-CoA(5-)  (cytosol)
   Genes: WP_026134043.1 or MYS_RS0108590 or WP_016740161.1 or WP_016740482.1
   MetaNetX MNXR3604

6. methylmalonyl-CoA epimerase, EC 5.1.99.1
   (R)-methylmalonyl-CoA(5-) <-> (S)-methylmalonyl-CoA(5-)  (cytosol)
   Genes: MYS_RS0107300 or WP_016739955.1
   MetaNetX MNXR83385

7. (S)-Methylmalonyl-CoA hydrolase
   H2O + (S)-methylmalonyl-CoA(5-) <-> Methylmalonate + CoA + H+  (cytosol)
   Genes: MYS_RS0105955 or MYS_RS0109630
   MetaNetX MNXR84987

8. S 2 Methyl 3 oxopropanoyl CoA pyruvate carboxyltransferase
   (S)-methylmalonyl-CoA(5-) + Pyruvate <-> Oxaloacetate + Propanoyl-CoA  (cytosol)
   Genes: MYS_RS0119325 or WP_016742036.1
   MetaNetX MNXR84576

9. Malonyl CoA pyruvate carboxytransferase
   Malonyl-CoA + Pyruvate <-> Acetyl-CoA + Oxaloacetate  (cytosol)
   Genes: MYS_RS0119325 or WP_016742036.1
   MetaNetX MNXR14578

10. 2-Methylcitrate Synthase, EC 2.3.3.5
   H2O + Oxaloacetate + Propanoyl-CoA -> 2-methylcitrate(3-) + CoA + H+  (cytosol)
   Genes: MYS_RS0112640
   Rhea 23783; KEGG R00931; MetaNetX MNXR101417

11. 2-methylcitrate dehydratase, EC 4.2.1.79
   2-methylcitrate(3-) -> (Z)-but-2-ene-1,2,3-tricarboxylate + H2O  (cytosol)
   MetaNetX MNXR33677

12. 2-methylisocitrate dehydratase, EC 4.2.1.99
   (Z)-but-2-ene-1,2,3-tricarboxylate + H2O -> (2S,3R)-3-hydroxybutane-1,2,3-tricarboxylate  (cytosol)

13. methylisocitrate lyase, EC 4.1.3.30
   (2S,3R)-3-hydroxybutane-1,2,3-tricarboxylate <-> Pyruvate + Succinate  (cytosol)
   MetaNetX MNXR3442

14. 3-Oxopropanoate:NADP+ oxidoreductase (decarboxylating, CoA-acetylating)
   CoA + 3-oxopropanoate + NADP+ <-> H+ + Malonyl-CoA + NADPH  (cytosol)
   Genes: MYS_RS0127320 or WP_016743360.1
   MetaNetX MNXR8994

15. Propionate kinase, EC 2.7.2.1
   ADP + Propanoyl phosphate <-> ATP + Propionate  (cytosol)
   Genes: WP_016742887.1 or MYS_RS0124520
   MetaNetX MNXR4375

16. Acetate Coenzyme A Ligase (ADP-Forming), EC 6.2.1.13
   ATP + CoA + Propionate -> ADP + phosphate + Propanoyl-CoA  (cytosol)
   Genes: unknown gene and MYS_RS0105840
   MetaNetX MNXR95221

Subsystem: Propanoate metabolism